Tetrahydrofolate interconversion in Flavimaricola marinus

Class: One-carbon metabolism. Proteins placed by automatic annotation (unreviewed entries).

Member: glycine hydroxymethyltransferase (EC 2.1.2.1); D-alanine 2-hydroxymethyltransferase (EC 2.1.2.7). Genes: glyA1 (LOM8899_02943, A0A238LGE0)
  (6R)-5,10-methylene-5,6,7,8-tetrahydrofolate + glycine + H2O = (6S)-5,6,7,8-tetrahydrofolate + L-serine [RHEA:15481]
  (6R)-5,10-methylene-5,6,7,8-tetrahydrofolate + D-alanine + H2O = 2-methylserine + (6S)-5,6,7,8-tetrahydrofolate [RHEA:10064]
Member: methylenetetrahydrofolate reductase (NADH) (EC 1.5.1.54); methylenetetrahydrofolate reductase [NAD(P)H] (EC 1.5.1.20). Genes: metF (LOM8899_03133, A0A238LHF6)
  (6S)-5-methyl-5,6,7,8-tetrahydrofolate + NAD(+) = (6R)-5,10-methylene-5,6,7,8-tetrahydrofolate + NADH + H(+) [RHEA:19821]
Member: formate--tetrahydrofolate ligase (EC 6.3.4.3). Genes: fhs (LOM8899_00732, A0A238LB02)
  (6S)-5,6,7,8-tetrahydrofolate + formate + ATP = (6R)-10-formyltetrahydrofolate + ADP + phosphate [RHEA:20221]
Member: methylenetetrahydrofolate dehydrogenase (NADP(+)) (EC 1.5.1.5); methenyltetrahydrofolate cyclohydrolase (EC 3.5.4.9). Genes: folD (LOM8899_00731, A0A238LB10)
  (6R)-5,10-methylene-5,6,7,8-tetrahydrofolate + NADP(+) = (6R)-5,10-methenyltetrahydrofolate + NADPH [RHEA:22812]
  (6R)-5,10-methenyltetrahydrofolate + H2O = (6R)-10-formyltetrahydrofolate + H(+) [RHEA:23700]
